Nucleotides and nucleic acids in Clostridium paradoxum JW YL 7 DSM 7308
Subsystem of EMBL GEMs Clostridium paradoxum JW YL 7 DSM 7308, a genome-scale metabolic model of Clostridium paradoxum JW YL 7 DSM 7308. It holds 3 reactions and 3 genes.
The model file names no subsystems; reactions are grouped by the subsystem or pathway that their identifiers have in BiGG, VMH, KEGG or MetaCyc, so a group may be only a fragment of its pathway.

1. Deoxycytidine kinase (ADADir), EC 2.7.1.145, 2.7.1.213, 2.7.1.74
   ATP + Deoxycytidine -> ADP + DCMP + H+  (cytosol)
   Genes: WP_066067689.1

2. Deoxyinosine kinase (DINSK)
   ATP + Deoxyinosine -> ADP + DIMP  (cytosol)
   Genes: WP_066067691.1

3. Phosphoribosylaminoimidazole synthetase (PRAIS_1), EC 6.3.3.1
   ATP + 2-(Formamido)-N1-(5-phospho-D-ribosyl)acetamidine -> ADP + 5-amino-1-(5-phospho-D-ribosyl)imidazole + H+ + Phosphate  (cytosol)
   Genes: WP_066067735.1

Genes: WP_066067689.1, WP_066067691.1, WP_066067735.1